RNA processing > RNA surveillance > mRNA deadenylation-dependent decay > mRNA decay factor (PAT1)
Cenchrus purpureus, MapMan bin assignment (PLAZA 5.0)

Identifier: 16.4.2.5
Parent bin: RNA processing > RNA surveillance > mRNA deadenylation-dependent decay

Genes assigned to this bin (9):
GWHGAORA003545, GWHGAORA016266, GWHGAORA031459, GWHGAORA034245, GWHGAORA034289, GWHGAORA038513, GWHGAORA040701, GWHGAORA040705, GWHGAORA044955
